Fe-Mo cofactor biosynthesis in Allocoleopsis franciscana PCC 7113

Class: Cofactor biosynthesis. Proteins placed by automatic annotation (unreviewed entries).

Other members. Genes: Mic7113_1287 (K9WAC3), Mic7113_1295 (K9WBJ6), Mic7113_1288 (K9WBN7)
